Organism: Spirodela polyrhiza
Source: MapMan bin assignment (PLAZA 5.0)

Genes assigned to this bin (2):
- Spipo16G0033300
- Spipo1G0041700

MapMan bin: Protein modification > phosphorylation > protein serine/threonine phosphatase superfamily > PPP Fe-Zn-dependent phosphatase families > PP6-class phosphatase
Identifier: 18.4.25.1.5
Parent bin: Protein modification > phosphorylation > protein serine/threonine phosphatase superfamily > PPP Fe-Zn-dependent phosphatase families
